MapMan bin: Photosynthesis > photophosphorylation > cytochrome b6/f complex > assembly > CCS cytochrome f/c6 maturation system (system II)
Species: Spirodela polyrhiza
Database: MapMan bin assignment (PLAZA 5.0)
Identifier: 1.1.2.9.2
Parent bin: Photosynthesis > photophosphorylation > cytochrome b6/f complex > assembly
Child terms with annotated genes: Photosynthesis > photophosphorylation > cytochrome b6/f complex > assembly > CCS cytochrome f/c6 maturation system (system II) > assembly factor (Ccs1/CcsB) (1); Photosynthesis > photophosphorylation > cytochrome b6/f complex > assembly > CCS cytochrome f/c6 maturation system (system II) > assembly factor (Ccs5/CcdA) (1)

Photosynthesis > photophosphorylation > cytochrome b6/f complex > assembly > CCS cytochrome f/c6 maturation system (system II) > assembly factor (Ccs1/CcsB) (1):
Spipo2G0114300

Photosynthesis > photophosphorylation > cytochrome b6/f complex > assembly > CCS cytochrome f/c6 maturation system (system II) > assembly factor (Ccs5/CcdA) (1):
Spipo6G0034200
